EMBL GEMs Novosphingobium pentaromativorans US6 1: Citric Acid Cycle
Organism: Novosphingobium pentaromativorans US6 1
10 reactions and 12 genes.
The model file names no subsystems; reactions are grouped by the subsystem or pathway that their identifiers have in BiGG, VMH, KEGG or MetaCyc, so a group may be only a fragment of its pathway.

1. Oxoglutarate dehydrogenase (dihydrolipoamide S-succinyltransferase), EC 2.3.1.61
   CoA + S Succinyldihydrolipoamide => Succinyl-CoA + Dihydrolipoamide  (cytosol)
   Genes: WP_007011831.1 or WP_038575842.1

2. Succinyl-CoA synthetase (ADP-forming), EC 6.2.1.5
   ATP + CoA + Succinate <=> ADP + Phosphate + Succinyl-CoA  (cytosol)
   Genes: WP_007011829.1 and WP_007012653.1

3. Fumarase, EC 4.2.1.2
   Fumarate + H2O <=> L-Malate  (cytosol)
   Genes: WP_007013004.1 or WP_038577490.1

4. Malate dehydrogenase, EC 1.1.1.37
   L-Malate + NAD+ <=> H+ + NADH + Oxaloacetate  (cytosol)
   Genes: WP_007011828.1

5. Citrate synthase, EC 2.3.3.3
   Acetyl-CoA + H2O + Oxaloacetate => Citrate + CoA + H+  (cytosol)
   Genes: WP_007015122.1

6. Aconitase, EC 4.2.1.3
   Citrate <=> Isocitrate  (cytosol)
   Genes: WP_007012914.1 or WP_007013694.1

7. Aconitase (half-reaction B, Isocitrate hydro-lyase), EC 4.2.1.3
   Cis-Aconitate + H2O <=> Isocitrate  (cytosol)
   Genes: WP_007012914.1 or WP_007013694.1

8. Isocitrate dehydrogenase (NADP), EC 1.1.1.42
   Isocitrate + NADP+ <=> 2-Oxoglutarate + CO2 + NADPH  (cytosol)
   Genes: WP_007014790.1

9. Aconitase (half-reaction A, Citrate hydro-lyase), EC 4.2.1.3
   Citrate <=> Cis-Aconitate + H2O  (cytosol)
   Genes: WP_007012914.1 or WP_007013694.1

10. Citrate lyase, EC 4.1.3.6
   Citrate => Acetate + Oxaloacetate  (cytosol)
   Genes: WP_038577806.1

Genes: WP_007012914.1, WP_007013694.1, WP_007011831.1, WP_038575842.1, WP_038577806.1, WP_007015122.1, WP_007013004.1, WP_038577490.1, WP_007014790.1, WP_007011828.1, WP_007011829.1, WP_007012653.1